Protein glycosylation in Bucco capensis

Class: Protein modification. Proteins placed by automatic annotation (unreviewed entries).

Member: alpha-1,3-mannosyl-glycoprotein 2-beta-N-acetylglucosaminyltransferase (EC 2.4.1.101). Genes: Mgat1 (BUCCAP_R14861, A0A7K9HWW6)
  N(4)-(alpha-D-Man-(1->3)-[alpha-D-Man-(1->3)-[alpha-D-Man-(1->6)]-alpha-D-Man-(1->6)]-beta-D-Man-(1->4)-beta-D-GlcNAc-(1->4)-beta-D-GlcNAc)-L-asparaginyl-[protein] (N-glucan mannose isomer 5A1,2) + UDP-N-acetyl-alpha-D-glucosamine = N(4)-{beta-D-GlcNAc-(1->2)-alpha-D-Man-(1->3)-[alpha-D-Man-(1->3)-[alpha-D-Man-(1->6)]-alpha-D-Man-(1->6)]-beta-D-Man-(1->4)-beta-D-GlcNAc-(1->4)-beta-D-GlcNAc}-L-asparaginyl-[protein] + UDP + H(+) [RHEA:11456]
Member: alpha-1,6-mannosyl-glycoprotein 2-beta-N-acetylglucosaminyltransferase (EC 2.4.1.143). Genes: Mgat2 (BUCCAP_R14907, A0A7K9HCX7)
  an N(4)-{beta-D-GlcNAc-(1->2)-alpha-D-Man-(1->3)-[alpha-D-Man-(1->6)]-beta-D-Man-(1->4)-beta-D-GlcNAc-(1->4)-beta-D-GlcNAc}-L-asparaginyl-[protein] + UDP-N-acetyl-alpha-D-glucosamine = N(4)-{beta-D-GlcNAc-(1->2)-alpha-D-Man-(1->3)-[beta-D-GlcNAc-(1->2)-alpha-D-Man-(1->6)]-beta-D-Man-(1->4)-beta-D-GlcNAc-(1->4)-beta-D-GlcNAc}-L-asparaginyl-[protein] + UDP + H(+) [RHEA:12941]
Member: dolichyldiphosphatase (EC 3.6.1.43). Genes: Dolpp1 (BUCCAP_R03088, A0A7K9HDW4)
  a di-trans,poly-cis-dolichyl diphosphate + H2O = a di-trans,poly-cis-dolichyl phosphate + phosphate + H(+) [RHEA:14385]
Member: xylosylprotein 4-beta-galactosyltransferase (EC 2.4.1.133). Genes: B4galt7 (BUCCAP_R10595, A0A7K9HID8)
  3-O-(beta-D-xylosyl)-L-seryl-[protein] + UDP-alpha-D-galactose = 3-O-(beta-D-galactosyl-(1->4)-beta-D-xylosyl)-L-seryl-[protein] + UDP + H(+) [RHEA:15297]
Member: N-acetylgalactosaminide beta-1,3-galactosyltransferase (EC 2.4.1.122). Genes: C1galt1a (BUCCAP_R04338, A0A7K9HB34), C1galt1 (BUCCAP_R08527, A0A7K9HP96)
  an N-acetyl-alpha-D-galactosaminyl derivative + UDP-alpha-D-galactose = a beta-D-galactosyl-(1->3)-N-acetyl-alpha-D-galactosaminyl derivative + UDP + H(+) [RHEA:15621]
Member: alpha-1,6-mannosyl-glycoprotein 6-beta-N-acetylglucosaminyltransferase (EC 2.4.1.155). Genes: Mgat5_0 (BUCCAP_R02596, A0A7K9HI02), Mgat5_1 (BUCCAP_R02739, A0A7K9HJ69), Mgat5b (BUCCAP_R10106, A0A7K9HW51)
  N(4)-{beta-D-GlcNAc-(1->2)-[beta-D-GlcNAc-(1->4)]-alpha-D-Man-(1->3)-[beta-D-GlcNAc-(1->2)-alpha-D-Man-(1->6)]-beta-D-Man-(1->4)-beta-D-GlcNAc-(1->4)-beta-D-GlcNAc}-L-asparaginyl-[protein] + UDP-N-acetyl-alpha-D-glucosamine = N(4)-{beta-D-GlcNAc-(1->2)-[beta-D-GlcNAc-(1->4)]-alpha-D-Man-(1->3)-[beta-D-GlcNAc-(1->2)-[beta-D-GlcNAc-(1->6)]-alpha-D-Man-(1->6)]-beta-D-Man-(1->4)-beta-D-GlcNAc-(1->4)-beta-D-GlcNAc}-L-asparaginyl-[protein] + UDP + H(+) [RHEA:16921]
Member: N-acetyllactosamine synthase (EC 2.4.1.90). Genes: B4galt1 (BUCCAP_R02544, A0A7K9HEP8), B4galt2 (BUCCAP_R09766, A0A7K9HQW4), B4galt4 (BUCCAP_R05504, A0A7K9HRS1)
  N-acetyl-D-glucosamine + UDP-alpha-D-galactose = beta-D-galactosyl-(1->4)-N-acetyl-D-glucosamine + UDP + H(+) [RHEA:17745]
Member: dolichyl-phosphate beta-D-mannosyltransferase (EC 2.4.1.83). Genes: Dpm1 (BUCCAP_R10368, A0A7K9HB96)
  a di-trans,poly-cis-dolichyl phosphate + GDP-alpha-D-mannose = a di-trans,poly-cis-dolichyl beta-D-mannosyl phosphate + GDP [RHEA:21184]
Member: dolichyl-diphosphooligosaccharide--protein glycotransferase (EC 2.4.99.18). Genes: Stt3b (BUCCAP_R08182, A0A7K9HUN3), Stt3a (BUCCAP_R00978, A0A7K9I030)
  a di-trans,poly-cis-dolichyl diphosphooligosaccharide + L-asparaginyl-[protein] = N(4)-(oligosaccharide-(1->4)-N-acetyl-beta-D-glucosaminyl-(1->4)-N-acetyl-beta-D-glucosaminyl)-L-asparaginyl-[protein] + a di-trans,poly-cis-dolichyl diphosphate + H(+) [RHEA:22980]
Member: galactosylgalactosylxylosylprotein 3-beta-glucuronosyltransferase (EC 2.4.1.135). Genes: B3gat2 (BUCCAP_R08390, A0A7K9H735), B3gat1_0 (BUCCAP_R08422, A0A7K9HCM8), B3gat1_1 (BUCCAP_R09220, A0A7K9HSX7)
  3-O-(beta-D-galactosyl-(1->3)-beta-D-galactosyl-(1->4)-beta-D-xylosyl)-L-seryl-[protein] + UDP-alpha-D-glucuronate = 3-O-(beta-D-GlcA-(1->3)-beta-D-Gal-(1->3)-beta-D-Gal-(1->4)-beta-D-Xyl)-L-seryl-[protein] + UDP + H(+) [RHEA:24168]
Member: GDP-Man:Man2GlcNAc2-PP-dolichol alpha-1,6-mannosyltransferase (EC 2.4.1.257); GDP-Man:Man1GlcNAc2-PP-dolichol alpha-1,3-mannosyltransferase (EC 2.4.1.132). Genes: Alg2 (BUCCAP_R04208, A0A7K9HQC9)
  an alpha-D-Man-(1->3)-beta-D-Man-(1->4)-beta-D-GlcNAc-(1->4)-alpha-D-GlcNAc-diphospho-di-trans,poly-cis-dolichol + GDP-alpha-D-mannose = an alpha-D-Man-(1->3)-[alpha-D-Man-(1->6)]-beta-D-Man-(1->4)-beta-D-GlcNAc-(1->4)-alpha-D-GlcNAc-diphospho-di-trans,poly-cis-dolichol + GDP + H(+) [RHEA:29519]
  a beta-D-Man-(1->4)-beta-D-GlcNAc-(1->4)-alpha-D-GlcNAc-diphospho-di-trans,poly-cis-dolichol + GDP-alpha-D-mannose = an alpha-D-Man-(1->3)-beta-D-Man-(1->4)-beta-D-GlcNAc-(1->4)-alpha-D-GlcNAc-diphospho-di-trans,poly-cis-dolichol + GDP + H(+) [RHEA:29515]
  a beta-D-Man-(1->4)-beta-D-GlcNAc-(1->4)-alpha-D-GlcNAc-diphospho-di-trans,poly-cis-dolichol + GDP-alpha-D-mannose = an alpha-D-Man-(1->6)-beta-D-Man-(1->4)-beta-D-GlcNAc-(1->4)-alpha-D-GlcNAc-diphospho-di-trans,poly-cis-dolichol + GDP + H(+) [RHEA:79023]
  an alpha-D-Man-(1->6)-beta-D-Man-(1->4)-beta-D-GlcNAc-(1->4)-alpha-D-GlcNAc-diphospho-di-trans,poly-cis-dolichol + GDP-alpha-D-mannose = an alpha-D-Man-(1->3)-[alpha-D-Man-(1->6)]-beta-D-Man-(1->4)-beta-D-GlcNAc-(1->4)-alpha-D-GlcNAc-diphospho-di-trans,poly-cis-dolichol + GDP + H(+) [RHEA:79027]
Member: GDP-Man:Man3GlcNAc2-PP-dolichol alpha-1,2-mannosyltransferase (EC 2.4.1.131). Genes: Alg11 (BUCCAP_R01280, A0A7K9HJW9)
  an alpha-D-Man-(1->3)-[alpha-D-Man-(1->6)]-beta-D-Man-(1->4)-beta-D-GlcNAc-(1->4)-alpha-D-GlcNAc-diphospho-di-trans,poly-cis-dolichol + 2 GDP-alpha-D-mannose = an alpha-D-Man-(1->2)-alpha-D-Man-(1->2)-alpha-D-Man-(1->3)-[alpha-D-Man-(1->6)]-beta-D-Man-(1->4)-beta-D-GlcNAc-(1->4)-alpha-D-GlcNAc-diphospho-di-trans,poly-cis-dolichol + 2 GDP + 2 H(+) [RHEA:29523]
Member: dolichyl-P-Man:Man5GlcNAc2-PP-dolichol alpha-1,3-mannosyltransferase (EC 2.4.1.258). Genes: Alg3 (BUCCAP_R13471, A0A7K9ICX8)
  an alpha-D-Man-(1->2)-alpha-D-Man-(1->2)-alpha-D-Man-(1->3)-[alpha-D-Man-(1->6)]-beta-D-Man-(1->4)-beta-D-GlcNAc-(1->4)-alpha-D-GlcNAc-diphospho-di-trans,poly-cis-dolichol + a di-trans,poly-cis-dolichyl beta-D-mannosyl phosphate = an alpha-D-Man-(1->2)-alpha-D-Man-(1->2)-alpha-D-Man-(1->3)-[alpha-D-Man-(1->3)-alpha-D-Man-(1->6)]-beta-D-Man-(1->4)-beta-D-GlcNAc-(1->4)-alpha-D-GlcNAc-diphospho-di-trans,poly-cis-dolichol + a di-trans,poly-cis-dolichyl phosphate + H(+) [RHEA:29527]
Member: dolichyl-P-Man:Man7GlcNAc2-PP-dolichol alpha-1,6-mannosyltransferase (EC 2.4.1.260). Genes: Alg12 (BUCCAP_R08440, A0A7K9HP79)
  an alpha-D-Man-(1->2)-alpha-D-Man-(1->2)-alpha-D-Man-(1->3)-[alpha-D-Man-(1->2)-alpha-D-Man-(1->3)-alpha-D-Man-(1->6)]-beta-D-Man-(1->4)-beta-D-GlcNAc-(1->4)-alpha-D-GlcNAc-diphospho-di-trans,poly-cis-dolichol + a di-trans,poly-cis-dolichyl beta-D-mannosyl phosphate = an alpha-D-Man-(1->2)-alpha-D-Man-(1->2)-alpha-D-Man-(1->3)-[alpha-D-Man-(1->2)-alpha-D-Man-(1->3)-[alpha-D-Man-(1->6)]-alpha-D-Man-(1->6)]-beta-D-Man-(1->4)-beta-D-GlcNAc-(1->4)-alpha-D-GlcNAc-diphospho-di-trans,poly-cis-dolichol + a di-trans,poly-cis-dolichyl phosphate + H(+) [RHEA:29535]
Member: glucosylceramide beta-1,4-galactosyltransferase (EC 2.4.1.274). Genes: B4galt5 (BUCCAP_R10367, A0A7K9HA95)
  a beta-D-glucosyl-(1<->1')-N-acylsphing-4-enine + UDP-alpha-D-galactose = a beta-D-Gal-(1->4)-beta-D-Glc-(1<->1)-Cer(d18:1(4E)) + UDP + H(+) [RHEA:31495]
Member: protein O-mannose beta-1,4-N-acetylglucosaminyltransferase (EC 2.4.1.312). Genes: Pomgnt2 (BUCCAP_R09671, A0A7K9I7D8)
  3-O-(alpha-D-mannosyl)-L-threonyl-[protein] + UDP-N-acetyl-alpha-D-glucosamine = 3-O-(N-acetyl-beta-D-glucosaminyl-(1->4)-alpha-D-mannosyl)-L-threonyl-[protein] + UDP + H(+) [RHEA:37663]
Member: polypeptide N-acetylgalactosaminyltransferase (EC 2.4.1.41). Genes: Galnt7 (BUCCAP_R11564, A0A7K9HQA2), Galnt10 (BUCCAP_R09434, A0A7K9HT20), Galnt16 (BUCCAP_R09842, A0A7K9HZ21), Galnt3 (BUCCAP_R08915, A0A7K9HZS0), Galnt11 (BUCCAP_R01647, A0A7K9I0T9), Galnt14 (BUCCAP_R02482, A0A7K9I4E0), Galnt6 (BUCCAP_R14368, A0A7K9I632), Galnt2 (BUCCAP_R03824, A0A7K9IBD7)
  L-threonyl-[protein] + UDP-N-acetyl-alpha-D-galactosamine = a 3-O-[N-acetyl-alpha-D-galactosaminyl]-L-threonyl-[protein] + UDP + H(+) [RHEA:52424]
  L-seryl-[protein] + UDP-N-acetyl-alpha-D-galactosamine = a 3-O-[N-acetyl-alpha-D-galactosaminyl]-L-seryl-[protein] + UDP + H(+) [RHEA:23956]
Member: ditrans,polycis-polyprenyl diphosphate synthase [(2E,6E)-farnesyl diphosphate specific] (EC 2.5.1.87). Genes: Nus1 (BUCCAP_R05784, A0A7K9H8C4)
  n isopentenyl diphosphate + (2E,6E)-farnesyl diphosphate = a di-trans,poly-cis-polyprenyl diphosphate + n diphosphate [RHEA:53008]
Member: dolichyl-phosphate-mannose--protein mannosyltransferase (EC 2.4.1.109). Genes: Pomt1 (BUCCAP_R04685, A0A7K9HFR3)
  a di-trans,poly-cis-dolichyl beta-D-mannosyl phosphate + L-threonyl-[protein] = 3-O-(alpha-D-mannosyl)-L-threonyl-[protein] + a di-trans,poly-cis-dolichyl phosphate + H(+) [RHEA:53396]
  a di-trans,poly-cis-dolichyl beta-D-mannosyl phosphate + L-seryl-[protein] = 3-O-(alpha-D-mannosyl)-L-seryl-[protein] + a di-trans,poly-cis-dolichyl phosphate + H(+) [RHEA:17377]
Member: D-ribitol-5-phosphate cytidylyltransferase (EC 2.7.7.40). Genes: Ispd (BUCCAP_R03806, A0A7K9I3Y1)
  D-ribulose 5-phosphate + CTP + H(+) = CDP-D-ribulose + diphosphate [RHEA:53612]
  D-ribitol 5-phosphate + CTP + H(+) = CDP-L-ribitol + diphosphate [RHEA:12456]
  D-ribose 5-phosphate + CTP + H(+) = CDP-D-ribose + diphosphate [RHEA:53872]
Member. Genes: Pomgnt1 (BUCCAP_R04547, A0A7K9HEY0)
  3-O-(alpha-D-mannosyl)-L-threonyl-[protein] + UDP-N-acetyl-alpha-D-glucosamine = 3-O-(N-acetyl-beta-D-glucosaminyl-(1->2)-alpha-D-mannosyl)-L-threonyl-[protein] + UDP + H(+) [RHEA:54128]
Member. Genes: Fut7 (BUCCAP_R02251, A0A7K9HST0)
  an N-acetyl-alpha-neuraminyl-(2->3)-beta-D-galactosyl-(1->4)-N-acetyl-beta-D-glucosaminyl derivative + GDP-beta-L-fucose = an alpha-Neu5Ac-(2->3)-beta-D-Gal-(1->4)-[alpha-L-Fuc-(1->3)]-beta-D-GlcNAc derivative + GDP + H(+) [RHEA:56076]
Member: 4-galactosyl-N-acetylglucosaminide 3-alpha-L-fucosyltransferase (EC 2.4.1.152). Genes: Fut9 (BUCCAP_R14983, A0A7K9IAZ6)
  an N-acetyl-alpha-neuraminyl-(2->3)-beta-D-galactosyl-(1->4)-N-acetyl-beta-D-glucosaminyl derivative + GDP-beta-L-fucose = an alpha-Neu5Ac-(2->3)-beta-D-Gal-(1->4)-[alpha-L-Fuc-(1->3)]-beta-D-GlcNAc derivative + GDP + H(+) [RHEA:56076]
  a beta-D-galactosyl-(1->4)-N-acetyl-beta-D-glucosaminyl derivative + GDP-beta-L-fucose = a beta-D-galactosyl-(1->4)-[alpha-L-fucosyl-(1->3)]-N-acetyl-beta-D-glucosaminyl derivative + GDP + H(+) [RHEA:14257]
  a neolactoside nLc4Cer + GDP-beta-L-fucose = a neolactoside III(3)-alpha-Fuc-nLc4Cer + GDP + H(+) [RHEA:48376]
  an alpha-Neu5Ac-(2->3)-beta-D-Gal-(1->4)-beta-D-GlcNAc-(1->3)-beta-D-Gal-(1->4)-beta-D-GlcNAc derivative + GDP-beta-L-fucose = an alpha-Neu5Ac-(2->3)-beta-D-Gal-(1->4)-beta-D-GlcNAc-(1->3)-beta-D-Gal-(1->4)-[alpha-L-Fuc-(1->3)]-beta-D-GlcNAc derivative + GDP + H(+) [RHEA:68044]
  alpha-D-galactosyl-(1->3)-beta-D-galactosyl-(1->4)-N-acetyl-beta-D-glucosaminyl-(1->3)-beta-D-galactosyl-(1->4)-beta-D-glucosyl-(1<->1')-ceramide + GDP-beta-L-fucose = a neolactoside IV(3)-alpha-Gal,III(3)-alpha-Fuc-nLc4Cer + GDP + H(+) [RHEA:48380]
  beta-D-Gal-(1->4)-beta-D-GlcNAc-(1->3)-beta-D-Gal-(1->4)-D-Glc + GDP-beta-L-fucose = beta-D-Gal-(1->4)-[alpha-L-Fuc-(1->3)]-beta-D-GlcNAc-(1->3)-beta-D-Gal-(1->4)-D-Glc + GDP + H(+) [RHEA:77187]
  an alpha-L-Fuc-(1->2)-beta-D-Gal-(1->4)-beta-D-GlcNAc derivative + GDP-beta-L-fucose = an alpha-L-Fuc-(1->2)-beta-D-Gal-(1->4)-[alpha-L-Fuc-(1->3)]-beta-D-GlcNAc derivative + GDP + H(+) [RHEA:77191]
  alpha-N-glycoloylneuraminosyl-(2->3)-beta-D-galactosyl-(1->4)-N-acetyl-beta-D-glucosaminyl-(1->3)-beta-D-galactosyl-(1->4)-N-acetyl-beta-D-glucosaminyl-(1->3)-beta-D-galactosyl-(1->4)-beta-D-glucosyl-(1<->1')-ceramide + GDP-beta-L-fucose = alpha-N-glycoloylneuraminosyl-(2->3)-beta-D-galactosyl-(1->4)-N-acetyl-beta-D-glucosaminyl-(1->3)-beta-D-galactosyl-(1->4)-[alpha-L-fucosyl-(1->3)]-N-acetyl-beta-D-glucosaminyl-(1->3)-beta-D-galactosyl-(1->4)-beta-D-glucosyl-(1<->1')-ceramide + GDP + H(+) [RHEA:48388]
Member: 4-galactosyl-N-acetylglucosaminide 3-alpha-L-fucosyltransferase (EC 2.4.1.152); 3-galactosyl-N-acetylglucosaminide 4-alpha-L-fucosyltransferase (EC 2.4.1.65). Genes: Fut3 (BUCCAP_R14729, A0A7K9HWN1)
  an N-acetyl-alpha-neuraminyl-(2->3)-beta-D-galactosyl-(1->4)-N-acetyl-beta-D-glucosaminyl derivative + GDP-beta-L-fucose = an alpha-Neu5Ac-(2->3)-beta-D-Gal-(1->4)-[alpha-L-Fuc-(1->3)]-beta-D-GlcNAc derivative + GDP + H(+) [RHEA:56076]
  a beta-D-galactosyl-(1->4)-N-acetyl-beta-D-glucosaminyl derivative + GDP-beta-L-fucose = a beta-D-galactosyl-(1->4)-[alpha-L-fucosyl-(1->3)]-N-acetyl-beta-D-glucosaminyl derivative + GDP + H(+) [RHEA:14257]
  an alpha-Neu5Ac-(2->3)-beta-D-Gal-(1->4)-beta-D-GlcNAc-(1->3)-beta-D-Gal-(1->4)-[alpha-L-Fuc-(1->3)]-beta-D-GlcNAc derivative + GDP-beta-L-fucose = an alpha-Neu5Ac-(2->3)-beta-D-Gal-(1->4)-[alpha-L-Fuc-(1->3)]-beta-D-GlcNAc-(1->3)-beta-D-Gal-(1->4)-[alpha-L-Fuc-(1->3)]-beta-D-GlcNAc derivative + GDP + H(+) [RHEA:52864]
  beta-D-galactosyl-(1->4)-N-acetyl-D-glucosamine + GDP-beta-L-fucose = beta-D-galactosyl-(1->4)-[alpha-L-fucosyl-(1->3)]-N-acetyl-D-glucosamine + GDP + H(+) [RHEA:62824]
  a beta-D-galactosyl-(1->3)-N-acetyl-beta-D-glucosaminyl derivative + GDP-beta-L-fucose = a beta-D-galactosyl-(1->3)-[alpha-L-fucosyl-(1->4)]-N-acetyl-beta-D-glucosaminyl derivative + GDP + H(+) [RHEA:23628]
  an alpha-Neu5Ac-(2->3)-beta-D-Gal-(1->3)-D-GlcNAc derivative + GDP-beta-L-fucose = an alpha-Neu5Ac-(2->3)-beta-D-Gal-(1->3)-[alpha-L-Fuc-(1->4)]-beta-D-GlcNAc derivative + GDP + H(+) [RHEA:62904]
Member: 4-galactosyl-N-acetylglucosaminide 3-alpha-L-fucosyltransferase (EC 2.4.1.152). Genes: Fut4 (BUCCAP_R10712, A0A7K9IB48)
  an N-acetyl-alpha-neuraminyl-(2->3)-beta-D-galactosyl-(1->4)-N-acetyl-beta-D-glucosaminyl derivative + GDP-beta-L-fucose = an alpha-Neu5Ac-(2->3)-beta-D-Gal-(1->4)-[alpha-L-Fuc-(1->3)]-beta-D-GlcNAc derivative + GDP + H(+) [RHEA:56076]
  a beta-D-galactosyl-(1->4)-N-acetyl-beta-D-glucosaminyl derivative + GDP-beta-L-fucose = a beta-D-galactosyl-(1->4)-[alpha-L-fucosyl-(1->3)]-N-acetyl-beta-D-glucosaminyl derivative + GDP + H(+) [RHEA:14257]
  an alpha-Neu5Ac-(2->3)-beta-D-Gal-(1->4)-beta-D-GlcNAc-(1->3)-beta-D-Gal-(1->4)-beta-D-GlcNAc derivative + GDP-beta-L-fucose = an alpha-Neu5Ac-(2->3)-beta-D-Gal-(1->4)-beta-D-GlcNAc-(1->3)-beta-D-Gal-(1->4)-[alpha-L-Fuc-(1->3)]-beta-D-GlcNAc derivative + GDP + H(+) [RHEA:68044]
  an alpha-Neu5Ac-(2->3)-beta-D-Gal-(1->4)-beta-D-GlcNAc6S derivative + GDP-beta-L-fucose = an alpha-Neu5Ac-(2->3)-beta-D-Gal-(1->4)-[alpha-L-Fuc-(1->3)]-beta-D-GlcNAc6S derivative + GDP + H(+) [RHEA:62004]
Member. Genes: Uggt1 (BUCCAP_R00248, A0A7K9HWA8)
  N(4)-(alpha-D-Man-(1->2)-alpha-D-Man-(1->2)-alpha-D-Man-(1->3)-[alpha-D-Man-(1->2)-alpha-D-Man-(1->3)-[alpha-D-Man-(1->2)-alpha-D-Man-(1->6)]-alpha-D-Man-(1->6)]-beta-D-Man-(1->4)-beta-D-GlcNAc-(1->4)-beta-D-GlcNAc)-L-asparaginyl-[protein] (N-glucan mannose isomer 9A1,2,3B1,2,3) + UDP-alpha-D-glucose = N(4)-(alpha-D-Glc-(1->3)-alpha-D-Man-(1->2)-alpha-D-Man-(1->2)-alpha-D-Man-(1->3)-[alpha-D-Man-(1->2)-alpha-D-Man-(1->3)-[alpha-D-Man-(1->2)-alpha-D-Man-(1->6)]-alpha-D-Man-(1->6)]-beta-D-Man-(1->4)-beta-D-GlcNAc-(1->4)-beta-D-GlcNAc)-L-asparaginyl-[protein] + UDP + H(+) [RHEA:61304]
Member: peptide-O-fucosyltransferase (EC 2.4.1.221). Genes: Fut11 (BUCCAP_R11582, A0A7K9HPK5)
  L-seryl-[protein] + GDP-beta-L-fucose = 3-O-(alpha-L-fucosyl)-L-seryl-[protein] + GDP + H(+) [RHEA:63644]
  L-threonyl-[protein] + GDP-beta-L-fucose = 3-O-(alpha-L-fucosyl)-L-threonyl-[protein] + GDP + H(+) [RHEA:70491]
Member: peptide-O-fucosyltransferase (EC 2.4.1.221). Genes: Pofut1 (BUCCAP_R11960, A0A7K9HJD4)
  L-threonyl-[protein] + GDP-beta-L-fucose = 3-O-(alpha-L-fucosyl)-L-threonyl-[protein] + GDP + H(+) [RHEA:70491]
  L-seryl-[protein] + GDP-beta-L-fucose = 3-O-(alpha-L-fucosyl)-L-seryl-[protein] + GDP + H(+) [RHEA:63644]
Member: polyprenal reductase (EC 1.3.1.94); 3-oxo-5alpha-steroid 4-dehydrogenase (NADP(+)) (EC 1.3.1.22). Genes: Srd5a3 (BUCCAP_R07197, A0A7K9HJG7)
  a di-trans,poly-cis-dolichal + NADP(+) = a di-trans,poly-cis-polyprenal + NADPH + H(+) [RHEA:80727]
  17beta-hydroxy-5alpha-androstan-3-one + NADP(+) = testosterone + NADPH + H(+) [RHEA:50820]
  androst-4-ene-3,17-dione + NADPH + H(+) = 5alpha-androstan-3,17-dione + NADP(+) [RHEA:50816]
  a 3-oxo-5alpha-steroid + NADP(+) = a 3-oxo-Delta(4)-steroid + NADPH + H(+) [RHEA:54384]
Other members. Genes: Rpn2 (BUCCAP_R07367, A0A7K9HA70), Galnt9 (BUCCAP_R02709, A0A7K9HAF2), Dpm3 (BUCCAP_R15079, A0A7K9HAX1), Dpm2 (BUCCAP_R13736, A0A7K9HAZ4), Galnt8 (BUCCAP_R05328, A0A7K9HCW7), Ostc (BUCCAP_R10141, A0A7K9HD99), Ddost (BUCCAP_R02548, A0A7K9HED3), Tmtc2 (BUCCAP_R05760, A0A7K9HGF2), Ext1 (BUCCAP_R06283, A0A7K9HIZ3), Tusc3 (BUCCAP_R11491, A0A7K9HJ66), Pomt2 (BUCCAP_R12074, A0A7K9HJB8), Galnt1 (BUCCAP_R01156, A0A7K9HLS2), Ext1c (BUCCAP_R10890, A0A7K9HNP9), Ogt (BUCCAP_R00148, A0A7K9HNV7), Rpn1 (BUCCAP_R07466, A0A7K9HPL9), B4galt3_1 (BUCCAP_R12768, A0A7K9HTR9), Galnt17 (BUCCAP_R04807, A0A7K9HUH3), Dad1 (BUCCAP_R13379, A0A7K9HW63), Alg9 (BUCCAP_R10203, A0A7K9HWP1), Magt1 (BUCCAP_R00018, A0A7K9HY00), Alg8 (BUCCAP_R07694, A0A7K9I0G3), Tmtc1 (BUCCAP_R10289, A0A7K9I2T6), Tmtc3 (BUCCAP_R08623, A0A7K9I3F8), Galnt4 (BUCCAP_R14790, A0A7K9I3F9), Galnt15 (BUCCAP_R09690, A0A7K9I423), Tmtc4 (BUCCAP_R07063, A0A7K9I6F5)
